# Cellular respiration > tricarboxylic acid cycle > fumarase

Organism: Quercus lobata
Source: MapMan bin assignment (PLAZA 5.0)

Genes assigned to this bin (1):
- FUM1 (fumarase 1)

Identifier: 2.3.7
Parent bin: Cellular respiration > tricarboxylic acid cycle
